A KEGG organism pathway
Organism: Serratia grimesii (Prokaryotes > Bacteria > Enterobacteria > Serratia)
The steps and any description are KEGG's general ones. This genome's genes are matched to them by orthology.
Only part of this genome's gene assignments is listed here.

## Reaction sequence 1
(1) UDP-glucose => UDP-glucuronate. UDP-glucose + H2O + 2 NAD+ <=> UDP-glucuronate + 2 NADH + 2 H+ (R00286, EC 1.1.1.22). Catalysed by UDPglucose 6-dehydrogenase: tuaD (SGBXF1_02749).
(2) UDP-glucuronate <=> UDP-D-galacturonate (R01385, EC 5.1.3.6). Catalysed by UDP-glucuronate 4-epimerase: SGBXF1_02748.

## Reaction sequence 2 (genes listed for only part of it)
(1) Ascorbate => L-Ascorbate 6-phosphate. Protein N(pi)-phospho-L-histidine + Ascorbate <=> Protein histidine + L-Ascorbate 6-phosphate (R07671, EC 2.7.1.194). Catalysed by ascorbate PTS system EIIA or EIIAB component: ulaC (SGBXF1_02289); ascorbate PTS system EIIC component: ulaA (SGBXF1_02292).
(2) L-Ascorbate 6-phosphate => 3-Dehydro-L-gulonate 6-phosphate. Reaction R07677.
(3) 3-Dehydro-L-gulonate 6-phosphate => L-Xylulose 5-phosphate. 3-Dehydro-L-gulonate 6-phosphate + H+ <=> L-Xylulose 5-phosphate + CO2 (R07125, EC 4.1.1.85). Catalysed by 3-dehydro-L-gulonate-6-phosphate decarboxylase: sgbH (SGBXF1_04037).
(4) L-Xylulose 5-phosphate => L-Ribulose 5-phosphate. L-Ribulose 5-phosphate <=> L-Xylulose 5-phosphate (R03244, EC 5.1.3.22). Catalysed by L-ribulose-5-phosphate 3-epimerase: ulaE (SGBXF1_04038).
(5) L-Ribulose 5-phosphate <=> D-Xylulose 5-phosphate (R05850, EC 5.1.3.4). Catalysed by L-ribulose-5-phosphate 4-epimerase: araD (SGBXF1_02694), sgbE (SGBXF1_04039).

## Further reactions
- L-Gulonate <=> L-Gulono-1,4-lactone. L-Gulono-1,4-lactone + H2O <=> L-Gulonate (R02933, EC 3.1.1.17). Catalysed by gluconolactonase: gnl (SGBXF1_04032).
- 3-Dehydro-L-gulonate <=> (4R,5S)-4,5,6-Trihydroxy-2,3-dioxohexanoate. 3-Dehydro-L-gulonate + NAD+ <=> (4R,5S)-4,5,6-Trihydroxy-2,3-dioxohexanoate + NADH + H+ (R02637, EC 1.1.1.130). Catalysed by 3-dehydro-L-gulonate 2-dehydrogenase: dlgD (SGBXF1_04033).
- 3-Dehydro-L-gulonate <=> (4R,5S)-4,5,6-Trihydroxy-2,3-dioxohexanoate. 3-Dehydro-L-gulonate + NADP+ <=> (4R,5S)-4,5,6-Trihydroxy-2,3-dioxohexanoate + NADPH + H+ (R02639, EC 1.1.1.130). Catalysed by 3-dehydro-L-gulonate 2-dehydrogenase: dlgD.
- 3-Dehydro-L-gulonate => 3-Dehydro-L-gulonate 6-phosphate. 3-Dehydro-L-gulonate + ATP <=> 3-Dehydro-L-gulonate 6-phosphate + ADP (R07127, EC 2.7.1.53). Catalysed by L-xylulokinase: lyx (SGBXF1_04036).

Name of this pathway: Ascorbate and aldarate metabolism - Serratia grimesii
KEGG pathway sgri00053
Class: Metabolism > Carbohydrate metabolism

## Modules complete in this genome
- UDP-GlcA/GalA biosynthesis, UDP-Glc => UDP-GlcA => UDP-GalA (M00999)
